Agmatine biosynthesis in Vibrio agarilyticus

Class: Amine and polyamine biosynthesis. Proteins placed by automatic annotation (unreviewed entries).

Sub-pathway: agmatine from L-arginine
Step 1 of 1: arginine decarboxylase (EC 4.1.1.19). Genes: speA (HGP28_08615, A0A7X8TQH5)
  L-arginine + H(+) = agmatine + CO2 [RHEA:17641]
